Carbapenem biosynthesis - Enterococcus casseliflavus
KEGG pathway ecas00332
Organism: Enterococcus casseliflavus (Prokaryotes > Bacteria > Bacilli > Enterococcus)
Genes are placed on KEGG's reference pathway by orthology. The organism may not use every step.
Class: Metabolism > Biosynthesis of other secondary metabolites

Carbapenems are broad-spectrum beta-lactam antibiotics, which are often considered as the antibiotics of last resort. A naturally occurring carbapenem, thienamycin, was first discovered in Streptomyces cattleya. This diagram shows how a simple carbapenem, carbapenem-3-carboxylate, is synthesized from malonyl-CoA and pyrroline-5-carboxylate. For structurally complex carbapenems, such as thienamycin, olivanic acid, epi-thienamycin and carbapenems of the OA-6129 group, uncertainty remains about the mechanism and timing for the inversion of the C-5 carbapenam bridgehead, the desaturation of the C-2/C-3 bond and the attachment of the C-2 and C-6 side chains.

Reactions
- L-Glutamate => L-Glutamyl 5-phosphate. ATP + L-Glutamate <=> ADP + L-Glutamyl 5-phosphate (R00239, EC 2.7.2.11). Catalysed by glutamate 5-kinase: ECBG_01169.
- L-Glutamyl 5-phosphate => L-Glutamate 5-semialdehyde. L-Glutamate 5-semialdehyde + Orthophosphate + NADP+ <=> L-Glutamyl 5-phosphate + NADPH + H+ (R03313, EC 1.2.1.41). Catalysed by glutamate-5-semialdehyde dehydrogenase: ECBG_01168.
